thromboxane biosynthetic pathway
Mus musculus, Rat Genome Database Pathway Ontology annotations

Those metabolic reactions involved in the synthesis of thromboxane - eicosanoid prostanoids essential for the homeostasis of the cardiovascular system.

Identifier: PW:0001533
Parent terms: is a thromboxane metabolic pathway; is a prostanoid biosynthetic pathway
Evidence codes: ISO sequence orthology

Genes annotated directly (1):
- Tbxas1 (thromboxane A synthase 1, platelet): ISO PMID:22679221
